Coenzyme A biosynthesis in Candidatus Xenolissoclinum pacificiensis L6

Class: Cofactor biosynthesis. Proteins placed by automatic annotation (unreviewed entries).

Sub-pathway: CoA from (R)-pantothenate
Step 4 of 5: pantetheine-phosphate adenylyltransferase (EC 2.7.7.3). Genes: coaD (P857_277, W2UZ12)
  (R)-4'-phosphopantetheine + ATP + H(+) = 3'-dephospho-CoA + diphosphate [RHEA:19801]
